A KEGG organism pathway
Organism: Carassius auratus (goldfish) (Eukaryotes > Animals > Fishes > Cypriniformes)
Projected from a reference pathway through KEGG orthologs, so not all of it need apply to this organism.

Interactions and regulation (reference wiring, genes placed by orthology):
  ppiab group (ppiab, 113070669 [PPIA], 113107332 [PPIA], 113110352 [PPIA]) binds 113047996 [TRPO3] group (113047996 [TRPO3], 113048007 [TRPO3], 113060416 [TRPO3], 113071157 [TRPO3]).
  113047996 [TRPO3] group binds 113048501 [CPSF6_7]/113059780 [CPSF6_7].
  113048501 [CPSF6_7]/113059780 [CPSF6_7] binds 113047996 [TRPO3] group.
  113047996 [TRPO3] group binds ppiab group.
  113069566 [RAN]/113113662 [RAN] binds xpo1b group (xpo1b, 113059941 [XPO1], 113076712 [XPO1], 113093179 [XPO1], 113097614 [XPO1]).
  113038951 [CDK9]/113039021 [CDK9]/113064406 [CDK9] phosphorylates nelfa/113105847 [WHSC2] and supt4h1 group (supt4h1, 113068882 [SUPT4H1], 113083297 [SUPT4H1], 113058398 [SUPT5H], 113115140 [SUPT5H]).

Genes:
  113051979: furin-1-like [K01349; EC 3.4.21.75]
  113066714: furin-1-like [K01349; EC 3.4.21.75]
  furinb (113098354): furin-1-like [K01349; EC 3.4.21.75]
  113105574: furin-1-like [K01349; EC 3.4.21.75]
  113038951: cyclin-dependent kinase 9-like [K02211; EC 2.7.11.22, 2.7.11.23]
  113039021: cyclin-dependent kinase 9-like [K02211; EC 2.7.11.22, 2.7.11.23]
  113064406: cyclin-dependent kinase 9 isoform X1 [K02211; EC 2.7.11.22, 2.7.11.23]
  ppiab (113054700): peptidyl-prolyl cis-trans isomerase-like [K03767; EC 5.2.1.8]
  113070669: peptidyl-prolyl cis-trans isomerase-like [K03767; EC 5.2.1.8]
  113107332: peptidyl-prolyl cis-trans isomerase-like [K03767; EC 5.2.1.8]
  113110352: peptidyl-prolyl cis-trans isomerase-like [K03767; EC 5.2.1.8]
  113050798: C-X-C chemokine receptor type 4-like [K04189]
  113053577: C-X-C chemokine receptor type 4-B-like [K04189]
  113074675: C-X-C chemokine receptor type 4-B-like [K04189]
  cxcr4a (113093371): C-X-C chemokine receptor type 4-like [K04189]
  113108763: C-X-C chemokine receptor type 4-B-like [K04189]
  crebbpa (113039956): CREB-binding protein-like isoform X1 [K04498; EC 2.3.1.48]
  ep300b (113046821): histone acetyltransferase p300-like isoform X1 [K04498; EC 2.3.1.48]
  113047153: histone acetyltransferase p300-like isoform X1 [K04498; EC 2.3.1.48]
  113048313: CREB-binding protein-like isoform X1 [K04498; EC 2.3.1.48]
  113054012: CREB-binding protein-like [K04498; EC 2.3.1.48]
  113056052: histone acetyltransferase p300-like isoform X1 [K04498; EC 2.3.1.48]
  113065060: CREB-binding protein-like isoform X1 [K04498; EC 2.3.1.48]
  113067358: CREB-binding protein-like isoform X1 [K04498; EC 2.3.1.48]
  113067596: CREB-binding protein-like [K04498; EC 2.3.1.48]
  113067622: CREB-binding protein-like isoform X1 [K04498; EC 2.3.1.48]
  113067627: CREB-binding protein-like [K04498; EC 2.3.1.48]
  113096148: CREB-binding protein-like [K04498; EC 2.3.1.48]
  ep300a (113111711): histone acetyltransferase p300-like isoform X1 [K04498; EC 2.3.1.48]
  113043343: histone acetyltransferase KAT2A [K06062; EC 2.3.1.48]
  113046932: LOW QUALITY PROTEIN: histone acetyltransferase KAT2A-like [K06062; EC 2.3.1.48]
  113062245: histone acetyltransferase KAT2B-like [K06062; EC 2.3.1.48]
  113120092: histone acetyltransferase KAT2B [K06062; EC 2.3.1.48]
  cd4-1 (113116393): T-cell surface glycoprotein CD4-like [K06454]
  113069566: GTP-binding nuclear protein Ran [K07936]
  113113662: GTP-binding nuclear protein Ran [K07936]
  pin1 (113042237): peptidyl-prolyl cis-trans isomerase NIMA-interacting 1 [K09578; EC 5.2.1.8]
  map1sa (113039788): microtubule-associated protein 1S isoform X1 [K10429]
  map1ab (113042846): LOW QUALITY PROTEIN: microtubule-associated protein 1A-like [K10429]
  113043216: LOW QUALITY PROTEIN: microtubule-associated protein 1B-like [K10429]
  map1sb (113045471): microtubule-associated protein 1S-like isoform X1 [K10429]
  113049537: microtubule-associated protein 1B-like [K10429]
  113051363: LOW QUALITY PROTEIN: microtubule-associated protein 1A-like [K10429]
  113065199: microtubule-associated protein 1B-like [K10429]
  113066880: microtubule-associated protein 1B-like isoform X1 [K10429]
  map1b (113076140): microtubule-associated protein 1B [K10429]
  113106275: LOW QUALITY PROTEIN: microtubule-associated protein 1A-like [K10429]
  113119192: microtubule-associated protein 1S-like [K10429]
  113038776: SWI\/SNF-related matrix-associated actin-dependent regulator of chromatin subfamily B member 1-A isoform X1 [K11648]
  113064104: SWI\/SNF-related matrix-associated actin-dependent regulator of chromatin subfamily B member 1-A-like isoform X1 [K11648]
  113096330: SWI\/SNF-related matrix-associated actin-dependent regulator of chromatin subfamily B member 1-A-like isoform X1 [K11648]
  113107669: SWI\/SNF-related matrix-associated actin-dependent regulator of chromatin subfamily B member 1-A [K11648]
  ranbp2 (113109137): RANBP2-like and GRIP domain-containing protein 5/6 isoform X1 [K12172; EC 2.3.2.-]
  113109138: E3 SUMO-protein ligase RanBP2-like isoform X1 [K12172; EC 2.3.2.-]
  113043597: tumor susceptibility gene 101 protein-like [K12183]
  113051339: tumor susceptibility gene 101 protein-like [K12183]
  113067300: tumor susceptibility gene 101 protein-like [K12183]
  113106248: tumor susceptibility gene 101 protein-like [K12183]
  113050262: charged multivesicular body protein 4b-like [K12194]
  chmp4bb (113070685): charged multivesicular body protein 4c [K12194]
  113105092: charged multivesicular body protein 4b [K12194]
  113107328: charged multivesicular body protein 4c-like [K12194]
  113041984: charged multivesicular body protein 6-like [K12195]
  113055981: charged multivesicular body protein 6 isoform X1 [K12195]
  113068996: charged multivesicular body protein 6-like [K12195]
  113062097: programmed cell death 6-interacting protein-like isoform X1 [K12200]
  pdcd6ip (113119320): programmed cell death 6-interacting protein-like isoform X1 [K12200]
  113059941: exportin-1-like [K14290]
  113076712: exportin-1-like [K14290]
  113093179: exportin-1-like [K14290]
  113097614: exportin-1-like [K14290]
  xpo1b (113117396): exportin-1 [K14290]
  113093806: LOW QUALITY PROTEIN: nuclear pore complex protein Nup153-like [K14296]
  nup153 (113119268): nuclear pore complex protein Nup153-like isoform X1 [K14296]
  113048501: cleavage and polyadenylation specificity factor subunit 6 isoform X1 [K14398]
  113059780: cleavage and polyadenylation specificity factor subunit 6-like [K14398]
  mxh (113043305): interferon-induced GTP-binding protein Mx3-like [K14754]
  113044571: interferon-induced GTP-binding protein MxA-like [K14754]
  113096470: interferon-induced GTP-binding protein Mx1-like [K14754]
  supt4h1 (113067932): transcription elongation factor SPT4 [K15171]
  113068882: transcription elongation factor SPT4-like [K15171]
  113083297: transcription elongation factor SPT4-like [K15171]
  113058398: transcription elongation factor SPT5 isoform X1 [K15172]
  113115140: transcription elongation factor SPT5-like isoform X1 [K15172]
  nelfa (113052110): negative elongation factor A [K15179]
  113105847: negative elongation factor A [K15179]
  113045819: protein ENL-like isoform X1 [K15187]
  113052268: protein AF-9-like isoform X1 [K15187]
  113069061: protein AF-9-like isoform X1 [K15187]
  113069914: protein ENL-like isoform X1 [K15187]
  113105529: protein AF-9-like isoform X1 [K15187]
  113107248: protein ENL-like isoform X1 [K15187]
  113047996: transportin-3 isoform X1 [K15436]
  113048007: transportin-3 [K15436]
  113060416: transportin-3-like [K15436]
  113071157: transportin-3-like [K15436]
  113047888: protein bicaudal D homolog 1-like isoform X1 [K18739]
  113055479: protein bicaudal D homolog 2-like isoform X1 [K18739]
  113059346: protein bicaudal D homolog 1-like isoform X1 [K18739]
  113061540: protein bicaudal D homolog 1-like isoform X1 [K18739]
  113064548: protein bicaudal D homolog 1-like [K18739]
  113070730: protein bicaudal D homolog 2-like [K18739]
  113107376: protein bicaudal D homolog 2-like [K18739]
  bicd2a (113107874): protein bicaudal D homolog 2-like isoform X1 [K18739]
  bicd2b (113110809): protein bicaudal D homolog 2-like isoform X1 [K18739]
  bicd1a (113118219): protein bicaudal D homolog 1-like isoform X1 [K18739]
  113080836: lens epithelium-derived growth factor-like isoform X1 [K25057]
  113084027: PC4 and SFRS1-interacting protein-like [K25057]
  serinc5 (113049629): serine incorporator 5 [K25655]
  113080467: serine incorporator 5 [K25655]
  serinc3 (113069244): serine incorporator 3 [K25661]
  113058645: myoD family inhibitor domain-containing protein-like [K27688]

The pathway described above: Viral life cycle - HIV-1 - Carassius auratus (goldfish)
KEGG pathway caua03250
Class: Genetic Information Processing > Information processing in viruses
